Organism: Desulfobulbus oralis HOT041ORNL, genome GCF_002952055.1 (Thermodesulfobacteriota); 21 of 21 orthologous groups of one pathway present.

- RpsA, Ribosomal protein S1 (COG0539): CAY53_RS04080 (WP_245874878.1, 410 aa), CAY53_RS07585 (WP_104936603.1, 575 aa)
- RpsB, Ribosomal protein S2 (COG0052): CAY53_RS10680 (WP_104937094.1, 255 aa)
- RpsC, Ribosomal protein S3 (COG0092): CAY53_RS10795 (WP_104937106.1, 224 aa)
- RpsD, Ribosomal protein S4 or related protein (COG0522): CAY53_RS10695 (WP_104937097.1, 209 aa)
- RpsE, Ribosomal protein S5 (COG0098): CAY53_RS10740 (WP_104937101.1, 170 aa)
- RpsF, Ribosomal protein S6 (COG0360): CAY53_RS11350 (WP_104937191.1, 165 aa)
- RpsG, Ribosomal protein S7 (COG0049): CAY53_RS10845 (WP_104937112.1, 157 aa)
- RpsH, Ribosomal protein S8 (COG0096): CAY53_RS10755 (WP_017865750.1, 132 aa)
- RpsI, Ribosomal protein S9 (COG0103): CAY53_RS05490 (WP_104936271.1, 130 aa)
- RpsJ, Ribosomal protein S10 (COG0051): CAY53_RS10830 (WP_181040467.1, 103 aa)
- RpsK, Ribosomal protein S11 (COG0100): CAY53_RS10700 (WP_017865760.1, 132 aa)
- RpsL, Ribosomal protein S12 (COG0048): CAY53_RS10850 (WP_104937113.1, 123 aa)
- RpsM, Ribosomal protein S13 (COG0099): CAY53_RS10705 (WP_017865759.1, 122 aa)
- RpsN, Ribosomal protein S14 (COG0199): CAY53_RS10760 (WP_104937104.1, 61 aa)
- RpsO, Ribosomal protein S15P/S13E (COG0184): CAY53_RS09655 (WP_017866803.1, 89 aa)
- RpsP, Ribosomal protein S16 (COG0228): CAY53_RS06095 (WP_104936376.1, 82 aa)
- RpsQ, Ribosomal protein S17 (COG0186): CAY53_RS10780 (WP_017865746.1, 85 aa)
- RpsR, Ribosomal protein S18 (COG0238): CAY53_RS11345 (WP_104937190.1, 79 aa)
- RpsS, Ribosomal protein S19 (COG0185): CAY53_RS10805 (WP_017866461.1, 90 aa)
- RpsT, Ribosomal protein S20 (COG0268): CAY53_RS08250 (WP_104936707.1, 90 aa)
- RpsU, Ribosomal protein S21 (COG0828): CAY53_RS08855 (WP_017865682.1, 64 aa)

Pathway or system: Ribosome 30S subunit.
